One subsystem of 2834112.3 (emmamglass/ProbioticsAndWomensHealth), a genome-scale metabolic model of Bacteroides propionicigenes: 9 reactions and 16 genes.
The model file names no subsystems; reactions are grouped by the subsystem or pathway that their identifiers have in BiGG, VMH, KEGG or MetaCyc, so a group may be only a fragment of its pathway.
The model names genes by KEGG entries, such as bcel:BcellWH2_01451. These are probably homologs, not this organism's own genes.

- Glucose-1-phosphate + TTP <=> dTDPglucose + PPi in the cytosol. Dttp:Alpha-D-Glucose-1-Phosphate Thymidylyltransferase (EC 2.7.7.24), encoded by bcel:BcellWH2_01451 or xyl:ET495_09035.
- dTDPglucose => dTDP-4-oxo-6-deoxy-D-glucose + H2O in the cytosol. Dtdp-Glucose 4,6-Dehydratase (EC 4.2.1.46), encoded by bun:Bun01g_37300.
- dTDP-4-oxo-6-deoxy-D-glucose <=> dTDP-4-oxo-L-rhamnose in the cytosol. dTDP-4-dehydro-6-deoxy-D-glucose 3,5-epimerase (EC 5.1.3.13), encoded by bhl:Bache_2332.
- dTDP-4-oxo-L-rhamnose + NADPH + H+ <=> dTDP-rhamnose + NADP in the cytosol. Dtdp-4-Dehydrorhamnose Reductase (EC 1.1.1.133), encoded by bhl:Bache_3093 or bfg:BF638R_3753.
- ATP + D-Glucose <=> D-glucose-6-phosphate + ADP + H+ in the cytosol. Hexokinase (EC 2.7.1.1, 2.7.1.2), encoded by bcel:BcellWH2_02054 or boa:Bovatus_04860 or ocn:CUC15_11235 or myl:C3E77_01360.
- Streptomycin + ATP <=> Streptomycin 6-phosphate + ADP + H+ in the cytosol. ATP:streptomycin 6-phosphotransferase (EC 2.7.1.72), encoded by hyp:A0257_19905.
- 6-O-phosphonato-alpha-D-glucopyranose => Inositol 3-phosphate in the cytosol. 1D-myo-inositol-3-phosphate lyase (isomerizing) (EC 5.5.1.4), encoded by bhl:Bache_2980.
- H2O + Inositol 3-phosphate => Phosphate + L-Inositol in the cytosol. Myo-Inositol-1(Or 4)-Monophosphatase (EC 3.1.3.25), encoded by lacy:A4V08_00195.
- L-Inositol + NAD <=> 2-Inosose + NADH + H+ in the cytosol. myo-Inositol:NAD+ 2-oxidoreductase (EC 1.1.1.18), encoded by pbt:ING2E5B_2152 or sphz:E3D81_13750 or acac:EYQ97_12205.

Genes: pbt:ING2E5B_2152, sphz:E3D81_13750, acac:EYQ97_12205, bcel:BcellWH2_01451, xyl:ET495_09035, bcel:BcellWH2_02054, boa:Bovatus_04860, ocn:CUC15_11235, myl:C3E77_01360, bhl:Bache_3093, bfg:BF638R_3753, bun:Bun01g_37300, hyp:A0257_19905, bhl:Bache_2980, lacy:A4V08_00195, bhl:Bache_2332

Subsystem: Streptomycin biosynthesis